A KEGG organism pathway
Organism: Chlorella variabilis (Eukaryotes > Plants > Green algae > Trebouxiophyceae)
Genes are placed on KEGG's reference pathway by orthology. The organism may not use every step.

## Reaction sequence 1 (genes listed for only part of it)
1) L-Tyrosine <=> 3-(4-Hydroxyphenyl)pyruvate. L-Tyrosine + 2-Oxoglutarate <=> 3-(4-Hydroxyphenyl)pyruvate + L-Glutamate (R00734, EC 2.6.1.1, 2.6.1.9). Catalysed by aspartate aminotransferase, chloroplastic: CHLNCDRAFT_137913; histidinol-phosphate aminotransferase: CHLNCDRAFT_49237; aspartate aminotransferase, cytoplasmic: CHLNCDRAFT_59799; bifunctional aspartate aminotransferase and glutamate/aspartate-prephenate aminotransferase: CHLNCDRAFT_48481.
2) 3-(4-Hydroxyphenyl)pyruvate => Homogentisate. 3-(4-Hydroxyphenyl)pyruvate + Oxygen <=> Homogentisate + CO2 (R02521, EC 1.13.11.27). Catalysed by 4-hydroxyphenylpyruvate dioxygenase: CHLNCDRAFT_20078.
3) Homogentisate => 4-Maleylacetoacetate. Homogentisate + Oxygen <=> 4-Maleylacetoacetate (R02519, EC 1.13.11.5). Catalysed by homogentisate 1,2-dioxygenase: CHLNCDRAFT_142029.
4) 4-Maleylacetoacetate => 4-Fumarylacetoacetate. Reaction R03181. No gene is listed for this step.
5) 4-Fumarylacetoacetate => Acetoacetate + Fumarate. Acetoacetate + Fumarate <=> 4-Fumarylacetoacetate + H2O (R01364, EC 3.7.1.2). Catalysed by fumarylacetoacetase: CHLNCDRAFT_142999.

## Further reactions
  3,4-Dihydroxy-L-phenylalanine => Dopamine. 3,4-Dihydroxy-L-phenylalanine <=> Dopamine + CO2 (R02080, EC 4.1.1.28). Catalysed by aromatic-L-amino-acid/L-tryptophan decarboxylase: CHLNCDRAFT_141314.
  L-Tyrosine => Tyramine. L-Tyrosine <=> Tyramine + CO2 (R00736, EC 4.1.1.28). Catalysed by aromatic-L-amino-acid/L-tryptophan decarboxylase: CHLNCDRAFT_141314.
  Tyramine => 4-Hydroxyphenylacetaldehyde. Tyramine + H2O + Oxygen <=> 4-Hydroxyphenylacetaldehyde + Ammonia + Hydrogen peroxide (R02382, EC 1.4.3.21). Catalysed by primary-amine oxidase: CHLNCDRAFT_18415, CHLNCDRAFT_58054.
  3-(4-Hydroxyphenyl)pyruvate <=> 2-Hydroxy-3-(4-hydroxyphenyl)propenoate (R03342, EC 5.3.2.1). Catalysed by phenylpyruvate tautomerase: CHLNCDRAFT_136510.
  2,4-Dihydroxyhept-2-enedioate => Succinate semialdehyde. Succinate semialdehyde + Pyruvate <=> 2,4-Dihydroxyhept-2-enedioate (R01647, EC 4.1.2.52). Catalysed by 4-hydroxy-2-oxoheptanedioate aldolase: CHLNCDRAFT_134309.
  Dopamine => 3,4-Dihydroxyphenylacetaldehyde. Dopamine + H2O + Oxygen <=> 3,4-Dihydroxyphenylacetaldehyde + Ammonia + Hydrogen peroxide (R04300, EC 1.4.3.21). Catalysed by primary-amine oxidase: CHLNCDRAFT_18415, CHLNCDRAFT_58054.
  3,4-Dihydroxyphenylethyleneglycol <=> 3,4-Dihydroxymandelaldehyde. 3,4-Dihydroxyphenylethyleneglycol + NAD+ <=> 3,4-Dihydroxymandelaldehyde + NADH + H+ (R04880, EC 1.1.1.1). Catalysed by S-(hydroxymethyl)glutathione dehydrogenase / alcohol dehydrogenase: CHLNCDRAFT_133453.

The pathway described above: Tyrosine metabolism - Chlorella variabilis
KEGG pathway cvr00350
Class: Metabolism > Amino acid metabolism
